Organism: Pseudogulbenkiania NH8B, genome GCF_000283535.1 (Betaproteobacteria); 7 of 9 orthologous groups of one pathway present.

- FolE2, GTP cyclohydrolase II (COG1469; EC 3.5.4.16): NH8B_RS13440 (WP_008954535.1, 264 aa)
- NIF3, GTP cyclohydrolase II (COG0327; EC 3.5.4.16): NH8B_RS17185 (WP_014088368.1, 248 aa)
- FolB, Dihydroneopterin aldolase (COG1539; EC 4.1.2.25): NH8B_RS03190 (WP_008953411.1, 119 aa), NH8B_RS06545 (WP_014086569.1, 149 aa)
- FolK, 7,8-dihydro-6-hydroxymethylpterin-pyrophosphokinase (COG0801; EC 2.7.6.3): NH8B_RS14600 (WP_198408217.1, 161 aa)
- FolP, Dihydropteroate synthase (COG0294; EC 2.5.1.15): NH8B_RS16975 (WP_014088335.1, 280 aa)
- FolC, Folylpolyglutamate synthase/Dihydrofolate synthase (COG0285; EC 6.3.2.12;EC 6.3.2.17): NH8B_RS12775 (WP_041702968.1, 424 aa)
- FolA, Dihydrofolate reductase (COG0262; EC 1.5.1.3): NH8B_RS03830 (WP_014086090.1, 208 aa), NH8B_RS03835 (WP_014086091.1, 209 aa), NH8B_RS15865 (WP_014088179.1, 162 aa)
Not found in this genome: FolE (COG0302), PhoA (COG1785)

Pathway or system: Folate biosynthesis.
